D-Glutamine and D-glutamate metabolism in Lelliottia amnigena
Subsystem of Lelliottia_amnigena_S43_bc43__testmultiplegenomes_RAST_fbamodel_SEED_model (TheMEMOLab/SalmonMicrobialGenomeAtlas_SMGA), a genome-scale metabolic model of Lelliottia amnigena. It holds 3 reactions and 9 genes.
The model file names no subsystems; reactions are grouped by the subsystem or pathway that their identifiers have in BiGG, VMH, KEGG or MetaCyc, so a group may be only a fragment of its pathway.

- ATP + L-Alanine + UDP-MurNAc => ADP + Phosphate + H+ + UDP-N-acetylmuramoyl-L-alanine in the cytosol_0. UDP-N-acetylmuramate:L-alanine ligase (ADP-forming) (EC 6.3.2.8), encoded by Lelliottia_amnigena_S43_bc43__testmultiplegenomes.RAST.CDS.5689 or Lelliottia_amnigena_S43_bc43__testmultiplegenomes.RAST.CDS.5688.
- ATP + D-Glutamate + UDP-N-acetylmuramoyl-L-alanine => ADP + Phosphate + H+ + UDP-N-acetylmuramoyl-L-alanyl-D-glutamate in the cytosol_0. UDP-N-acetylmuramoyl-L-alanine:D-glutamate ligase(ADP-forming) (EC 6.3.2.9), encoded by Lelliottia_amnigena_S43_bc43__testmultiplegenomes.RAST.CDS.5680 or Lelliottia_amnigena_S43_bc43__testmultiplegenomes.RAST.CDS.5681 or Lelliottia_amnigena_S43_bc43__testmultiplegenomes.RAST.CDS.5679 or Lelliottia_amnigena_S43_bc43__testmultiplegenomes.RAST.CDS.5678.
- L-Glutamate <=> D-Glutamate in the cytosol_0. glutamate racemase (EC 5.1.1.3), encoded by Lelliottia_amnigena_S43_bc43__testmultiplegenomes.RAST.CDS.4901 or Lelliottia_amnigena_S43_bc43__testmultiplegenomes.RAST.CDS.4902 or Lelliottia_amnigena_S43_bc43__testmultiplegenomes.RAST.CDS.4903.

Genes: Lelliottia_amnigena_S43_bc43__testmultiplegenomes.RAST.CDS.5689, Lelliottia_amnigena_S43_bc43__testmultiplegenomes.RAST.CDS.5688, Lelliottia_amnigena_S43_bc43__testmultiplegenomes.RAST.CDS.5680, Lelliottia_amnigena_S43_bc43__testmultiplegenomes.RAST.CDS.5681, Lelliottia_amnigena_S43_bc43__testmultiplegenomes.RAST.CDS.5679, Lelliottia_amnigena_S43_bc43__testmultiplegenomes.RAST.CDS.5678, Lelliottia_amnigena_S43_bc43__testmultiplegenomes.RAST.CDS.4901, Lelliottia_amnigena_S43_bc43__testmultiplegenomes.RAST.CDS.4902, Lelliottia_amnigena_S43_bc43__testmultiplegenomes.RAST.CDS.4903